Pyridoxine 5'-phosphate biosynthesis in Thermomonas hydrothermalis

Class: Cofactor biosynthesis. Proteins placed by automatic annotation (unreviewed entries).

Sub-pathway: pyridoxine 5'-phosphate from D-erythrose 4-phosphate
Step 3 of 5: phosphoserine transaminase (EC 2.6.1.52). Genes: serC (SAMN02745204_00626, A0A1M4U8W5)
  4-(phosphooxy)-L-threonine + 2-oxoglutarate = (R)-3-hydroxy-2-oxo-4-phosphooxybutanoate + L-glutamate [RHEA:16573]
  O-phospho-L-serine + 2-oxoglutarate = 3-phosphooxypyruvate + L-glutamate [RHEA:14329]
Step 4 of 5: 4-hydroxythreonine-4-phosphate dehydrogenase (EC 1.1.1.262). Genes: pdxA (SAMN02745204_01309, A0A1M4X0V5)
  4-(phosphooxy)-L-threonine + NAD(+) = 3-amino-2-oxopropyl phosphate + CO2 + NADH [RHEA:32275]
Step 5 of 5: pyridoxine 5'-phosphate synthase (EC 2.6.99.2). Genes: pdxJ (SAMN02745204_00528, A0A1M4TW85)
  3-amino-2-oxopropyl phosphate + 1-deoxy-D-xylulose 5-phosphate = pyridoxine 5'-phosphate + phosphate + 2 H2O + H(+) [RHEA:15265]
